Tyrosine metabolism in Rubrobacter radiotolerans DSM 5868
Subsystem of AGORA2 Rubrobacter radiotolerans DSM 5868, a genome-scale metabolic model of Rubrobacter radiotolerans DSM 5868, version 2.01. It holds 4 reactions and 5 genes.

reaction | equation | compartment | EC | gene rule | PMID
PPND: prephenate dehydrogenase | NAD+ + Prephenate -> 3-(4-hydroxyphenyl)pyruvate + CO2 + NADH | cytosol | 1.3.1.12 | B9A07_RS12990 | -
TYRTA: Tyrosine Transaminase | 2-Oxoglutarate + L-tyrosine <-> 3-(4-hydroxyphenyl)pyruvate + L-glutamate | cytosol | 2.6.1.1, 2.6.1.5, 2.6.1.57, 2.6.1.9 | B9A07_RS10560 or (B9A07_RS12985 and B9A07_RS12985) | -
PPND2: PrephenateNADP+ oxidoreductase(decarboxylating) | NADP+ + Prephenate -> 3-(4-hydroxyphenyl)pyruvate + CO2 + NADPH | cytosol | 1.3.1.13 | B9A07_RS12990 | -
TYROXDAc: Tyramine:Oxygen Oxidoreductase (Deaminating) (Flavin-Containing) (Cytosol) | H2O + O2 + Tyramine -> (4-hydroxyphenyl)acetaldehyde + Hydrogen peroxide + Ammonium | cytosol | 1.4.3.21, 1.4.3.4, 1.4.9.2, 1.4.99.4 | B9A07_RS03700 or B9A07_RS00780 | -